EMBL GEMs Bartonella grahamii as4aup: Glutamate metabolism
Organism: Bartonella grahamii as4aup
4 reactions and 4 genes.
The model file names no subsystems; reactions are grouped by the subsystem or pathway that their identifiers have in BiGG, VMH, KEGG or MetaCyc, so a group may be only a fragment of its pathway.

reaction | equation | compartment | EC | gene rule | PMID
GLUNpp: Glutaminase | L-Glutamine + H2O → L-Glutamate + Ammonium | periplasm | 6.3.5.5 | WP_012754620.1 | -
GLNS: Glutamine synthetase | ATP + L-Glutamate + Ammonium → ADP + L-Glutamine + H+ + Phosphate | cytosol | 6.3.1.2 | WP_012754778.1 or WP_015856529.1 | -
GLUN: Glutaminase | L-Glutamine + H2O → L-Glutamate + Ammonium | cytosol | 6.3.5.5 | WP_012754620.1 | -
GLUDxi: Glutamate dehydrogenase  NAD | L-Glutamate + H2O + Nicotinamide adenine dinucleotide → 2-Oxoglutarate + H+ + Nicotinamide adenine dinucleotide - reduced + Ammonium | cytosol | 1.4.1.4 | WP_015857060.1 | -